A KEGG organism pathway
Organism: Serratia entomophila (Prokaryotes > Bacteria > Enterobacteria > Serratia)
The steps and any description are KEGG's general ones. This genome's genes are matched to them by orthology.
Only part of this genome's gene assignments is listed here.

Reaction sequence 1
1. Acetyl-CoA <=> Acetyl phosphate. Acetyl-CoA + Orthophosphate <=> CoA + Acetyl phosphate (R00230, EC 2.3.1.8). Catalysed by phosphate acetyltransferase: pta (KHA73_16695).
2. Acetyl phosphate <=> Acetate. ATP + Acetate <=> ADP + Acetyl phosphate (R00315, EC 2.7.2.1). Catalysed by acetate kinase: ackA (KHA73_16690).

Further reactions
  Taurine => 5-L-Glutamyl-taurine. (5-L-Glutamyl)-peptide + Taurine <=> Peptide + 5-L-Glutamyl-taurine (R01687, EC 2.3.2.2). Catalysed by gamma-glutamyltranspeptidase / glutathione hydrolase: ggt (KHA73_04715), ggt (KHA73_12355).
  Taurine => Aminoacetaldehyde + Sulfite. Taurine + 2-Oxoglutarate + Oxygen <=> Sulfite + Aminoacetaldehyde + Succinate + CO2 (R05320, EC 1.14.11.17). Catalysed by taurine dioxygenase: tauD (KHA73_00905).

The pathway described above: Taurine and hypotaurine metabolism - Serratia entomophila
KEGG pathway senp00430
Class: Metabolism > Metabolism of other amino acids

Modules complete in this genome
  Phosphate acetyltransferase-acetate kinase pathway, acetyl-CoA => acetate (M00579)
